MapMan bin: Protein biosynthesis > ribosome biogenesis > rRNA biosynthesis > post-transcriptional rRNA modification > methylation > C/D small nucleolar ribonucleoprotein (snoRNP) rRNA methylation complex > auxiliary assembly component NUFIP
Species: Malus domestica
Database: MapMan bin assignment (PLAZA 5.0)
Identifier: 17.1.1.2.1.5.5
Parent bin: Protein biosynthesis > ribosome biogenesis > rRNA biosynthesis > post-transcriptional rRNA modification > methylation > C/D small nucleolar ribonucleoprotein (snoRNP) rRNA methylation complex

Genes assigned to this bin (2):
- MD02G1263300
- MD07G1054700
